Terpenoid backbone biosynthesis - Paenisporosarcina antarctica
KEGG pathway panc00900
Organism: Paenisporosarcina antarctica (Prokaryotes > Bacteria > Bacilli > Paenisporosarcina)
Genes are placed on KEGG's reference pathway by orthology. The organism may not use every step.
Class: Metabolism > Metabolism of terpenoids and polyketides

[C5 isoprenoid biosynthesis, non-mevalonate pathway (module M00096, complete in this genome)]
1. D-Glyceraldehyde 3-phosphate + Pyruvate <=> 1-Deoxy-D-xylulose 5-phosphate. Pyruvate + D-Glyceraldehyde 3-phosphate <=> 1-Deoxy-D-xylulose 5-phosphate + CO2 (R05636, EC 2.2.1.7). Catalysed by 1-deoxy-D-xylulose-5-phosphate synthase: E2636_07290.
2. 1-Deoxy-D-xylulose 5-phosphate => 2-C-Methyl-D-erythritol 4-phosphate. 2-C-Methyl-D-erythritol 4-phosphate + NADP+ <=> 1-Deoxy-D-xylulose 5-phosphate + NADPH + H+ (R05688, EC 1.1.1.267). Catalysed by 1-deoxy-D-xylulose-5-phosphate reductoisomerase: E2636_10080.
3. 2-C-Methyl-D-erythritol 4-phosphate => 4-(Cytidine 5'-diphospho)-2-C-methyl-D-erythritol. 2-C-Methyl-D-erythritol 4-phosphate + CTP <=> 4-(Cytidine 5'-diphospho)-2-C-methyl-D-erythritol + Diphosphate (R05633, EC 2.7.7.60). Catalysed by 2-C-methyl-D-erythritol 4-phosphate cytidylyltransferase: ispD (E2636_00650).
4. 4-(Cytidine 5'-diphospho)-2-C-methyl-D-erythritol => 2-Phospho-4-(cytidine 5'-diphospho)-2-C-methyl-D-erythritol. 4-(Cytidine 5'-diphospho)-2-C-methyl-D-erythritol + ATP <=> 2-Phospho-4-(cytidine 5'-diphospho)-2-C-methyl-D-erythritol + ADP (R05634, EC 2.7.1.148). Catalysed by 4-diphosphocytidyl-2-C-methyl-D-erythritol kinase: E2636_18300.
5. 2-Phospho-4-(cytidine 5'-diphospho)-2-C-methyl-D-erythritol => 2-C-Methyl-D-erythritol 2,4-cyclodiphosphate. 2-Phospho-4-(cytidine 5'-diphospho)-2-C-methyl-D-erythritol <=> 2-C-Methyl-D-erythritol 2,4-cyclodiphosphate + CMP (R05637, EC 4.6.1.12). Catalysed by 2-C-methyl-D-erythritol 2,4-cyclodiphosphate synthase: E2636_00655.
6. 2-C-Methyl-D-erythritol 2,4-cyclodiphosphate => 1-Hydroxy-2-methyl-2-butenyl 4-diphosphate. 2-C-Methyl-D-erythritol 2,4-cyclodiphosphate + 2 Reduced ferredoxin <=> 1-Hydroxy-2-methyl-2-butenyl 4-diphosphate + H2O + 2 Oxidized ferredoxin (R08689, EC 1.17.7.1). Catalysed by (E)-4-hydroxy-3-methylbut-2-enyl-diphosphate synthase: ispG (E2636_07040). Alternatively: 1-Hydroxy-2-methyl-2-butenyl 4-diphosphate + H2O + Oxidized flavodoxin <=> 2-C-Methyl-D-erythritol 2,4-cyclodiphosphate + Reduced flavodoxin (R10859, EC 1.17.7.3). Catalysed by (E)-4-hydroxy-3-methylbut-2-enyl-diphosphate synthase: ispG.
7. 1-Hydroxy-2-methyl-2-butenyl 4-diphosphate => Isopentenyl diphosphate. 1-Hydroxy-2-methyl-2-butenyl 4-diphosphate + 2 Reduced ferredoxin + 2 H+ <=> Isopentenyl diphosphate + 2 Oxidized ferredoxin + H2O (R05884, EC 1.17.7.4). Catalysed by 4-hydroxy-3-methylbut-2-en-1-yl diphosphate reductase: E2636_06995.
8. Isopentenyl diphosphate <=> Dimethylallyl diphosphate (R01123, EC 5.3.3.2). Catalysed by isopentenyl-diphosphate Delta-isomerase: E2636_09485.

[C10-C20 isoprenoid biosynthesis, bacteria (module M00364, complete in this genome)]
1. Dimethylallyl diphosphate + Isopentenyl diphosphate => Geranyl diphosphate. Dimethylallyl diphosphate + Isopentenyl diphosphate <=> Diphosphate + Geranyl diphosphate (R01658, EC 2.5.1.1). Catalysed by geranylgeranyl diphosphate synthase, type II: E2636_07285.
2. Geranyl diphosphate + Isopentenyl diphosphate => trans,trans-Farnesyl diphosphate. Geranyl diphosphate + Isopentenyl diphosphate <=> Diphosphate + trans,trans-Farnesyl diphosphate (R02003, EC 2.5.1.10). Catalysed by geranylgeranyl diphosphate synthase, type II: E2636_07285.
3. trans,trans-Farnesyl diphosphate + Isopentenyl diphosphate => Geranylgeranyl diphosphate. trans,trans-Farnesyl diphosphate + Isopentenyl diphosphate <=> Diphosphate + Geranylgeranyl diphosphate (R02061, EC 2.5.1.29). Catalysed by geranylgeranyl diphosphate synthase, type II: E2636_07285.

[Further reactions]
  Acetyl-CoA <=> Acetoacetyl-CoA. 2 Acetyl-CoA <=> CoA + Acetoacetyl-CoA (R00238, EC 2.3.1.9). Catalysed by acetyl-CoA C-acetyltransferase: E2636_00305, E2636_03645, E2636_09705, E2636_13620, E2636_15700.
  1-Hydroxy-2-methyl-2-butenyl 4-diphosphate => Dimethylallyl diphosphate. Dimethylallyl diphosphate + 2 Oxidized ferredoxin + H2O <=> 1-Hydroxy-2-methyl-2-butenyl 4-diphosphate + 2 Reduced ferredoxin + 2 H+ (R08210, EC 1.17.7.4). Catalysed by 4-hydroxy-3-methylbut-2-en-1-yl diphosphate reductase: E2636_06995.
  trans,trans-Farnesyl diphosphate => di-trans,poly-cis-Undecaprenyl diphosphate. trans,trans-Farnesyl diphosphate + 8 Isopentenyl diphosphate <=> di-trans,poly-cis-Undecaprenyl diphosphate + 8 Diphosphate (R06447, EC 2.5.1.31). Catalysed by undecaprenyl diphosphate synthase: E2636_10090.
  trans,trans-Farnesyl diphosphate => all-trans-Heptaprenyl diphosphate. trans,trans-Farnesyl diphosphate + 4 Isopentenyl diphosphate <=> all-trans-Heptaprenyl diphosphate + 4 Diphosphate (R09247, EC 2.5.1.30). Catalysed by heptaprenyl diphosphate synthase component 1: E2636_09440; heptaprenyl diphosphate synthase component 2: hepT (E2636_09430).

[Modules complete in this genome]
  C10-C20 isoprenoid biosynthesis, bacteria (M00364)
  C5 isoprenoid biosynthesis, non-mevalonate pathway (M00096)
